Organism: Manihot esculenta
Source: MapMan bin assignment (MapMan store resource 540)

Genes assigned to this bin (1):
- LOC110629930 (small ribosomal subunit biogenesis GTPase RsgA 1, mitochondrial)

MapMan bin: Protein biosynthesis > organelle machinery > plastidial ribosome biogenesis > plastidial ribosome-associated proteins > ribosome biogenesis factor (RsgA)
Identifier: 17.6.2.4.4
Parent bin: Protein biosynthesis > organelle machinery > plastidial ribosome biogenesis > plastidial ribosome-associated proteins
